23S rRNA modification in Celerinatantimonas diazotrophica

Genome GCF_914590485.1 (Gammaproteobacteria); 9 of 12 orthologous groups present.

- RlmE, 23S rRNA U2552 (ribose-2'-O)-methylase RlmE/FtsJ (COG0293; EC 2.1.1.166): LDO33_RS13350 (WP_131911816.1, 209 aa)
  uridine(2552) in 23S rRNA + S-adenosyl-L-methionine = 2'-O-methyluridine(2552) in 23S rRNA + S-adenosyl-L-homocysteine + H(+)
- RlmH, 23S rRNA pseudoU1915 N3-methylase RlmH (COG1576; EC 2.1.1.177): LDO33_RS12165 (WP_131911608.1, 156 aa)
  pseudouridine(1915) in 23S rRNA + S-adenosyl-L-methionine = N(3)-methylpseudouridine(1915) in 23S rRNA + S-adenosyl-L-homocysteine + H(+)
- RlmJ, 23S rRNA A2030 N6-methylase RlmJ (COG2961; EC 2.1.1.266): LDO33_RS14765 (WP_131912661.1, 281 aa)
  adenosine(2030) in 23S rRNA + S-adenosyl-L-methionine = N(6)-methyladenosine(2030) in 23S rRNA + S-adenosyl-L-homocysteine + H(+)
- RlmK, 23S rRNA G2069 N7-methylase RlmK or C1962 C5-methylase RlmI (COG1092; EC 2.1.1.264): LDO33_RS10185 (WP_131913304.1, 705 aa), LDO33_RS14520 (WP_131912045.1, 395 aa)
  guanosine(2069) in 23S rRNA + S-adenosyl-L-methionine = N(2)-methylguanosine(2069) in 23S rRNA + S-adenosyl-L-homocysteine + H(+)
- RlmL, 23S rRNA G2445 N2-methylase RlmL (COG0116; EC 2.1.1.173): LDO33_RS10185 (WP_131913304.1, 705 aa)
  guanosine(2445) in 23S rRNA + S-adenosyl-L-methionine = N(2)-methylguanosine(2445) in 23S rRNA + S-adenosyl-L-homocysteine + H(+)
- RlmM, 23S rRNA C2498 (ribose-2'-O)-methylase RlmM (COG2933; EC 2.1.1.186): LDO33_RS05880 (WP_131913718.1, 350 aa)
  cytidine(2498) in 23S rRNA + S-adenosyl-L-methionine = 2'-O-methylcytidine(2498) in 23S rRNA + S-adenosyl-L-homocysteine + H(+)
- RlmN, 23S rRNA A2503 and tRNA A37 adenine C2-methylase RlmN (COG0820; EC 2.1.1.192): LDO33_RS13165 (WP_131911788.1, 373 aa)
  (1) adenosine(2503) in 23S rRNA + 2 reduced [2Fe-2S]-[ferredoxin] + 2 S-adenosyl-L-methionine = 2-methyladenosine(2503) in 23S rRNA + 5'-deoxyadenosine + L-methionine + 2 oxidized [2Fe-2S]-[ferredoxin] + S-adenosyl-L-homocysteine. (2) adenosine(37) in tRNA + 2 reduced [2Fe-2S]-[ferredoxin] + 2 S-adenosyl-L-methionine = 2-methyladenosine(37) in tRNA + 5'-deoxyadenosine + L-methionine + 2 oxidized [2Fe-2S]-[ferredoxin] + S-adenosyl-L-homocysteine
- RlhA, 23S rRNA C2501 and tRNA U34 5'-hydroxylation protein RlhA/YrrN/YrrO (COG0826): LDO33_RS07215 (WP_131912908.1, 288 aa), LDO33_RS07220 (WP_131912907.1, 330 aa), LDO33_RS07495 (WP_131912859.1, 468 aa), LDO33_RS11905 (WP_131911565.1, 663 aa)
- RluA, 23S rRNA- or tRNA-specific pseudouridine synthase RluA (COG0564; EC 5.4.99.28;EC 5.4.99.29): LDO33_RS03780 (WP_131911237.1, 219 aa), LDO33_RS04740 (WP_131913942.1, 323 aa), LDO33_RS05945 (WP_131913731.1, 250 aa), LDO33_RS09480 (WP_131913432.1, 321 aa), LDO33_RS11295 (WP_165872614.1, 300 aa), LDO33_RS15275 (WP_224054922.1, 221 aa)
  uridine(32) in tRNA = pseudouridine(32) in tRNA; uridine(746) in 23S rRNA = pseudouridine(746) in 23S rRNA
Not found in this genome: RlmF (COG3129), MrnC (COG1939), YhaM (COG3481)
